Coenzyme metabolism > prenylquinone biosynthesis > accessory protein activities
Brachypodium distachyon, MapMan bin assignment (PLAZA 5.0)

Identifier: 7.8.5
Parent bin: Coenzyme metabolism > prenylquinone biosynthesis
Child terms with annotated genes: Coenzyme metabolism > prenylquinone biosynthesis > accessory protein activities > accessory protein (COQ4) (1); Coenzyme metabolism > prenylquinone biosynthesis > accessory protein activities > ABC1-type kinase (COQ8) (2); Coenzyme metabolism > prenylquinone biosynthesis > accessory protein activities > accessory protein (COQ9) (1)

Coenzyme metabolism > prenylquinone biosynthesis > accessory protein activities > accessory protein (COQ4) (1):
- LOC100845657 (ubiquinone biosynthesis protein COQ4 homolog, mitochondrial)

Coenzyme metabolism > prenylquinone biosynthesis > accessory protein activities > ABC1-type kinase (COQ8) (2):
Bradi2g12055, LOC100835317

Coenzyme metabolism > prenylquinone biosynthesis > accessory protein activities > accessory protein (COQ9) (1):
- LOC100837511 (ubiquinone biosynthesis protein COQ9, mitochondrial)
